Pathway: Pentose phosphate pathway - Kwoniella pini
KEGG pathway kpin00030
Organism: Kwoniella pini (Eukaryotes > Fungi > Basidiomycetes > Tremellomycetes)
Projected from a reference pathway through KEGG orthologs, so not all of it need apply to this organism.
Class: Metabolism > Carbohydrate metabolism

Pentose phosphate pathway (Pentose phosphate cycle) (module M00004, complete in this genome)
1. beta-D-Glucose 6-phosphate => D-Glucono-1,5-lactone 6-phosphate. beta-D-Glucose 6-phosphate + NADP+ <=> D-Glucono-1,5-lactone 6-phosphate + NADPH + H+ (R02736, EC 1.1.1.363, 1.1.1.49). Catalysed by glucose-6-phosphate 1-dehydrogenase: I206_105448 (30172015). Alternatively: beta-D-Glucose 6-phosphate + NAD+ <=> D-Glucono-1,5-lactone 6-phosphate + NADH + H+ (R10907, EC 1.1.1.363). Catalysed by glucose-6-phosphate 1-dehydrogenase: I206_105448.
2. D-Glucono-1,5-lactone 6-phosphate => 6-Phospho-D-gluconate. D-Glucono-1,5-lactone 6-phosphate + H2O <=> 6-Phospho-D-gluconate (R02035, EC 3.1.1.31). Catalysed by 6-phosphogluconolactonase: I206_104796 (30170704), I206_105581 (30171885).
3. 6-Phospho-D-gluconate => D-Ribulose 5-phosphate. 6-Phospho-D-gluconate + NADP+ <=> D-Ribulose 5-phosphate + CO2 + NADPH + H+ (R01528, EC 1.1.1.44). Catalysed by 6-phosphogluconate dehydrogenase: I206_100558 (30169136), I206_100298 (30169396). Alternatively: 6-Phospho-D-gluconate + NAD+ <=> D-Ribulose 5-phosphate + CO2 + NADH + H+ (R10221, EC 1.1.1.343). Catalysed by 6-phosphogluconate dehydrogenase: I206_100558, I206_100298.
4. D-Ribulose 5-phosphate <=> D-Xylulose 5-phosphate (R01529, EC 5.1.3.1). Catalysed by ribulose-phosphate 3-epimerase: I206_106558 (30175920).
5. From the product of step 3: D-Ribulose 5-phosphate <=> D-Ribose 5-phosphate. D-Ribose 5-phosphate <=> D-Ribulose 5-phosphate (R01056, EC 5.3.1.6). Catalysed by ribose 5-phosphate isomerase A: I206_101475 (30174921); ribose 5-phosphate isomerase B: I206_106573 (30175905).
6. D-Ribose 5-phosphate + D-Xylulose 5-phosphate <=> Sedoheptulose 7-phosphate + D-Glyceraldehyde 3-phosphate. Sedoheptulose 7-phosphate + D-Glyceraldehyde 3-phosphate <=> D-Ribose 5-phosphate + D-Xylulose 5-phosphate (R01641, EC 2.2.1.1). Catalysed by transketolase: I206_101699 (30174701).
7. Sedoheptulose 7-phosphate + D-Glyceraldehyde 3-phosphate <=> D-Erythrose 4-phosphate + D-Fructose 6-phosphate (R08575, EC 2.2.1.2). Catalysed by transaldolase: I206_100910 (30168785), I206_103087 (30170278).
8. D-Erythrose 4-phosphate + D-Xylulose 5-phosphate <=> D-Fructose 6-phosphate + D-Glyceraldehyde 3-phosphate. D-Fructose 6-phosphate + D-Glyceraldehyde 3-phosphate <=> D-Erythrose 4-phosphate + D-Xylulose 5-phosphate (R01067, EC 2.2.1.1). Catalysed by transketolase: I206_101699.
9. D-Fructose 6-phosphate <=> alpha-D-Glucose 6-phosphate. alpha-D-Glucose 6-phosphate <=> D-Fructose 6-phosphate (R13199, EC 5.3.1.9). Catalysed by glucose-6-phosphate isomerase: I206_103273 (30170090).
10. alpha-D-Glucose 6-phosphate <=> beta-D-Glucose 6-phosphate (R02739, EC 5.3.1.9). Catalysed by glucose-6-phosphate isomerase: I206_103273.

Formaldehyde assimilation, ribulose monophosphate pathway (module M00345, partly present)
1. D-Ribulose 5-phosphate + Formaldehyde <=> D-arabino-Hex-3-ulose 6-phosphate. Reaction R05338. No gene is listed for this step.
2. D-arabino-Hex-3-ulose 6-phosphate <=> D-Fructose 6-phosphate. Reaction R05339. No gene is listed for this step.
3. D-Fructose 6-phosphate => D-Fructose 1,6-bisphosphate. ATP + D-Fructose 6-phosphate <=> ADP + D-Fructose 1,6-bisphosphate (R00756, EC 2.7.1.11). Catalysed by 6-phosphofructokinase 1: I206_101910 (30175368).
4. D-Fructose 1,6-bisphosphate <=> D-Glyceraldehyde 3-phosphate. D-Fructose 1,6-bisphosphate <=> Glycerone phosphate + D-Glyceraldehyde 3-phosphate (R01068, EC 4.1.2.13). Catalysed by fructose-bisphosphate aldolase, class II: I206_103665 (30169703), I206_106581 (30175897).

Further reactions
  D-Ribose 5-phosphate <=> 5-Phospho-alpha-D-ribose 1-diphosphate. ATP + D-Ribose 5-phosphate <=> AMP + 5-Phospho-alpha-D-ribose 1-diphosphate (R01049, EC 2.7.6.1). Catalysed by ribose-phosphate pyrophosphokinase: I206_100521 (30169175), I206_105424 (30172039).
  D-Xylulose 5-phosphate => D-Glyceraldehyde 3-phosphate. D-Xylulose 5-phosphate + Orthophosphate <=> Acetyl phosphate + D-Glyceraldehyde 3-phosphate + H2O (R01621, EC 4.1.2.9). Catalysed by xylulose-5-phosphate/fructose-6-phosphate phosphoketolase: I206_105483 (30171983), I206_107325 (30173500).
  D-Fructose 1,6-bisphosphate => D-Fructose 6-phosphate. D-Fructose 1,6-bisphosphate + H2O <=> D-Fructose 6-phosphate + Orthophosphate (R00762, EC 3.1.3.11). Catalysed by fructose-1,6-bisphosphatase I: I206_104346 (30172445).
  alpha-D-Glucose 6-phosphate <=> beta-D-Fructose 6-phosphate (R02740, EC 5.3.1.9). Catalysed by glucose-6-phosphate isomerase: I206_103273.
  D-Gluconic acid => 6-Phospho-D-gluconate. ATP + D-Gluconic acid <=> ADP + 6-Phospho-D-gluconate (R01737, EC 2.7.1.12). Catalysed by gluconokinase: I206_101665 (30174735).
  D-Glucono-1,5-lactone => D-Gluconic acid. D-Glucono-1,5-lactone + H2O <=> D-Gluconic acid (R01519, EC 3.1.1.17). Catalysed by gluconolactonase: I206_100782 (30168914), I206_102005 (30175271).

Modules complete in this genome
  Pentose phosphate pathway (Pentose phosphate cycle) (M00004)
  PRPP biosynthesis, ribose-5P => PRPP (M00005)
  Pentose phosphate pathway, oxidative phase, glucose-6P => ribulose-5P (M00006)
  Pentose phosphate pathway, non-oxidative phase, fructose-6P => ribose-5P (M00007)
